# Monobactam biosynthesis - Halomicrobium mukohataei
KEGG pathway hmu00261
Organism: Halomicrobium mukohataei (Prokaryotes > Archaea > Methanobacteriota > Halomicrobium)
Genes are placed on KEGG's reference pathway by orthology. The organism may not use every step.
Class: Metabolism > Biosynthesis of other secondary metabolites

[Reactions]
L-Aspartate => 4-Phospho-L-aspartate. ATP + L-Aspartate <=> ADP + 4-Phospho-L-aspartate (R00480, EC 2.7.2.4). Catalysed by aspartate kinase: Hmuk_0758.
Pyruvate + L-Aspartate 4-semialdehyde => (2S,4S)-4-Hydroxy-2,3,4,5-tetrahydrodipicolinate. L-Aspartate 4-semialdehyde + Pyruvate <=> (2S,4S)-4-Hydroxy-2,3,4,5-tetrahydrodipicolinate + H2O (R10147, EC 4.3.3.7). Catalysed by 4-hydroxy-tetrahydrodipicolinate synthase: Hmuk_2117, Hmuk_3171.
(2S,4S)-4-Hydroxy-2,3,4,5-tetrahydrodipicolinate => 2,3,4,5-Tetrahydrodipicolinate. 2,3,4,5-Tetrahydrodipicolinate + NAD+ + H2O <=> (2S,4S)-4-Hydroxy-2,3,4,5-tetrahydrodipicolinate + NADH + H+ (R04198, EC 1.17.1.8). Catalysed by 4-hydroxy-tetrahydrodipicolinate reductase: Hmuk_3170.
(2S,4S)-4-Hydroxy-2,3,4,5-tetrahydrodipicolinate => 2,3,4,5-Tetrahydrodipicolinate. 2,3,4,5-Tetrahydrodipicolinate + NADP+ + H2O <=> (2S,4S)-4-Hydroxy-2,3,4,5-tetrahydrodipicolinate + NADPH + H+ (R04199, EC 1.17.1.8). Catalysed by 4-hydroxy-tetrahydrodipicolinate reductase: Hmuk_3170.

[Other genes on the map]
Hmuk_2563: aspartate-semialdehyde dehydrogenase [K00133; EC 1.2.1.11]
